# Manes.05G010400 targets

Organism: Manihot esculenta
Source: PlantRegMap
Method: promoter scan with the factor's binding motif, no further support

Genes with the motif in their promoter (248):
Manes.01G022100, Manes.01G059500, Manes.01G085000, Manes.01G147200, Manes.01G159800, Manes.01G169900, Manes.01G170800, Manes.01G194300, Manes.01G195600, Manes.01G204600, Manes.01G206100, Manes.01G215400, Manes.01G228300, Manes.01G239600, Manes.01G251100, Manes.01G263600, Manes.02G018500, Manes.02G076600, Manes.02G100500, Manes.02G102900, Manes.02G104900, Manes.02G108300, Manes.02G120300, Manes.02G161800, Manes.02G164200,
Manes.02G180600, Manes.03G012000, Manes.03G028300, Manes.03G031400, Manes.03G036500, Manes.03G074900, Manes.03G076000, Manes.03G082300, Manes.03G106800, Manes.03G110900, Manes.03G143500, Manes.03G197600, Manes.03G197700, Manes.04G006300, Manes.04G006800, Manes.04G026400, Manes.04G032300, Manes.04G053100, Manes.04G094700, Manes.04G109100, Manes.04G117000, Manes.04G123200, Manes.04G125400, Manes.04G141600, Manes.04G147600,
Manes.04G154000, Manes.05G006700, Manes.05G009900, Manes.05G015400, Manes.05G025600, Manes.05G034800, Manes.05G048400, Manes.05G066400, Manes.05G067500, Manes.05G074700, Manes.05G077300, Manes.05G113300, Manes.05G115800, Manes.05G160800, Manes.05G169500, Manes.05G169900, Manes.05G189500, Manes.05G197800, Manes.05G206700, Manes.06G029400, Manes.06G081400, Manes.06G087300, Manes.06G090800, Manes.06G091500, Manes.06G099400,
Manes.06G128900, Manes.06G131000, Manes.06G150500, Manes.06G162800, Manes.06G162900, Manes.06G165400, Manes.06G166200, Manes.06G175300, Manes.06G175500, Manes.07G035500, Manes.07G037400, Manes.07G038800, Manes.07G043300, Manes.07G050600, Manes.07G055000, Manes.07G069100, Manes.07G112900, Manes.08G015700, Manes.08G016100, Manes.08G019400, Manes.08G020000, Manes.08G032200, Manes.08G041800, Manes.08G049400, Manes.08G065200,
Manes.08G081800, Manes.08G105700, Manes.08G139200, Manes.08G142800, Manes.08G158700, Manes.08G160400, Manes.08G165000, Manes.08G173500, Manes.09G018900, Manes.09G020100, Manes.09G020200, Manes.09G029200, Manes.09G047300, Manes.09G073800, Manes.09G075100, Manes.09G083100, Manes.09G088400, Manes.09G101100, Manes.09G119400, Manes.09G133700, Manes.09G136000, Manes.09G149000, Manes.09G149200, Manes.09G187100, Manes.10G001300,
Manes.10G025900, Manes.10G039500, Manes.10G053900, Manes.10G055000, Manes.10G057400, Manes.10G070100, Manes.10G076100, Manes.10G080400, Manes.10G091200, Manes.10G103700, Manes.11G014800, Manes.11G058000, Manes.11G062100, Manes.11G065100, Manes.11G084800, Manes.11G088300, Manes.11G088400, Manes.11G088500, Manes.11G088600, Manes.11G088700, Manes.11G090300, Manes.11G091900, Manes.11G140300, Manes.11G142600, Manes.11G161300,
Manes.12G009600, Manes.12G025800, Manes.12G037700, Manes.12G039300, Manes.12G040800, Manes.12G081900, Manes.12G087100, Manes.12G120400, Manes.12G120500, Manes.12G128400, Manes.12G138900, Manes.12G140400, Manes.12G153600, Manes.13G007000, Manes.13G028800, Manes.13G037000, Manes.13G056200, Manes.13G066200, Manes.13G070800, Manes.13G078700, Manes.13G100400, Manes.13G104600, Manes.13G105800, Manes.13G111900, Manes.13G116500,
Manes.13G128200, Manes.13G135600, Manes.13G141200, Manes.13G150400, Manes.14G016200, Manes.14G034400, Manes.14G045700, Manes.14G071500, Manes.14G102700, Manes.14G123800, Manes.14G135100, Manes.14G146800, Manes.14G152600, Manes.14G163500, Manes.15G001000, Manes.15G022000, Manes.15G044000, Manes.15G052200, Manes.15G067700, Manes.15G068900, Manes.15G143100, Manes.15G155400, Manes.15G160700, Manes.15G173900, Manes.16G002500,
Manes.16G029200, Manes.16G031200, Manes.16G066200, Manes.16G077900, Manes.16G084800, Manes.16G094000, Manes.16G094500, Manes.16G105400, Manes.16G107300, Manes.17G014600, Manes.17G027100, Manes.17G033000, Manes.17G038900, Manes.17G048200, Manes.17G050900, Manes.17G061800, Manes.17G073900, Manes.17G084700, Manes.17G088500, Manes.17G091800, Manes.17G096000, Manes.18G015500, Manes.18G029300, Manes.18G034200, Manes.18G036100,
Manes.18G040000, Manes.18G042900, Manes.18G047900, Manes.18G066400, Manes.18G068000, Manes.18G081600, Manes.18G091400, Manes.18G093300, Manes.18G136900, Manes.18G143200, Manes.18G143500, Manes.S027700, Manes.S028300, Manes.S036100, Manes.S042400, Manes.S044600, Manes.S050100, Manes.S063700, Manes.S064500, Manes.S078700, Manes.S089600, Manes.S092400, Manes.S105700
